Organism: Ureibacillus thermosphaericus. Proteins placed by automatic annotation (unreviewed entries).

Sub-pathway: CDP-diacylglycerol from sn-glycerol 3-phosphate
Step 3 of 3: phosphatidate cytidylyltransferase (EC 2.7.7.41). Genes: HNR36_000223 (A0A840PSW5)
  a 1,2-diacyl-sn-glycero-3-phosphate + CTP + H(+) = a CDP-1,2-diacyl-sn-glycerol + diphosphate [RHEA:16229]

Pathway: CDP-diacylglycerol biosynthesis (phospholipid metabolism) in Ureibacillus thermosphaericus.
